Purine nucleoside salvage in Nocardia bhagyanarayanae

Class: Purine metabolism. Proteins placed by automatic annotation (unreviewed entries).

Member: purine-nucleoside phosphorylase (EC 2.4.2.1). Genes: FB390_0159 (A0A543F434)
  a purine 2'-deoxy-D-ribonucleoside + phosphate = a purine nucleobase + 2-deoxy-alpha-D-ribose 1-phosphate [RHEA:36431]
